A KEGG organism pathway
Organism: Citrus sinensis (Valencia orange) (Eukaryotes > Plants > Eudicots > Rue family)
Derived from the reference map by orthology, which does not show that the pathway is active here.

## Genes
102615316: serine acetyltransferase 1, chloroplastic-like [K00640; EC 2.3.1.30]
102622152: serine acetyltransferase 5 [K00640; EC 2.3.1.30]

Name of this pathway: Exopolysaccharide biosynthesis - Citrus sinensis (Valencia orange)
KEGG pathway cit00543
Class: Metabolism > Glycan biosynthesis and metabolism
